One subsystem of Gut microbiome atlas model msp_1143, a genome-scale metabolic model of unclassified Oscillibacter (metagenomic species pangenome msp_1143): 3 reactions.
The model file names no subsystems; reactions are grouped by the subsystem or pathway that their identifiers have in BiGG, VMH, KEGG or MetaCyc, so a group may be only a fragment of its pathway.

1. (S)-3-Hydroxybutanoyl-CoA:NADP+ oxidoreductase, EC 1.1.1.157
   NADPH + H+ + Acetoacetyl-CoA => NADP + (S)-3-Hydroxybutyryl-CoA  (cytosol)

2. 4-Carboxymuconolactone carboxy-lyase, EC 4.1.1.44
   H+ + 4-Carboxymuconolactone <=> CO2 + 3-oxoadipate-enol-lactone  (cytosol)

3. 4-Carboxymethylbut-3-en-4-olide enol-lactonohydrolase, EC 3.1.1.24
   H2O + 3-oxoadipate-enol-lactone => H+ + 3-Oxoadipate  (cytosol)

Subsystem: Benzoate degradation